MapMan bin: RNA biosynthesis > RNA polymerase II-dependent transcription > transcription co-activation > MEDIATOR complex > middle module > component MED10
Species: Carpinus fangiana
Database: MapMan bin assignment (PLAZA 5.0)
Identifier: 15.3.4.4.2.4
Parent bin: RNA biosynthesis > RNA polymerase II-dependent transcription > transcription co-activation > MEDIATOR complex > middle module

Genes assigned to this bin (3):
- Cfa006748
- Cfa011920
- Cfa007058
